Organism: Chinchilla lanigera
Source: Rat Genome Database Pathway Ontology annotations
Evidence codes: ISO sequence orthology

Genes annotated directly (1):
- Bcat2 (branched chain amino acid transaminase 2): ISO PMID:11733007

Pathway: valine, leucine and isoleucine biosynthetic pathway
Those metabolic pathways involved in the synthesis of valine, leucine and isoleucine - the three, dietary essential, branched amino acids.
Identifier: PW:0000072
Parent terms: is a amino acid metabolic pathway (KEGG)
